# Nucleocytoplasmic transport - Callithrix jacchus (white-tufted-ear marmoset)
KEGG pathway cjc03013
Organism: Callithrix jacchus (white-tufted-ear marmoset) (Eukaryotes > Animals > Mammals > Primates)
Projected from a reference pathway through KEGG orthologs, so not all of it need apply to this organism.
Class: Genetic Information Processing > Translation

The exchange of molecules between the nucleus and cytoplasm is mediated through nuclear pore complexes (NPCs) embedded in the nuclear envelope. The NPC is composed of highly conserved, distinct structural modules: the inner pore ring, the cytoplasmic and nuclear rings as well as the cytoplasmic filaments and the nuclear basket. Nuclear transport receptors (e.g. importins and exportins) mediate translocation of cargos through the NPC. Cargo proteins harbouring a nuclear export signal (NES) bind to exportins and Ran-GTP to form an export complex in the nucleoplasm. Nuclear export of bulk mRNA is provided by the non-karyopherin transport proteins TAP-p15 in a Ran-GTP-independent manner. Several EJC factors are known to function in mRNA export.

Genes:
  100385903: elongation factor 1-alpha 1-like [K03231]
  EEF1A2 (100397123): elongation factor 1-alpha 2 [K03231]
  100398916: elongation factor 1-alpha 1-like [K03231]
  100400599: elongation factor 1-alpha 1-like [K03231]
  100404981: elongation factor 1-alpha 1-like [K03231]
  EEF1A1 (100415334): elongation factor 1-alpha 1 [K03231]
  100894850: elongation factor 1-alpha 1 [K03231]
  128932493: elongation factor 1-alpha 1-like [K03231]
  SENP2 (100396716): sentrin-specific protease 2 isoform X13 [K03345; EC 3.4.22.68]
  NMD3 (100412435): 60S ribosomal export protein NMD3 isoform X4 [K07562]
  RAN (100400787): GTP-binding nuclear protein Ran [K07936]
  TPR (100415679): nucleoprotein TPR [K09291]
  UBE2I (100407836): SUMO-conjugating enzyme UBC9 [K10577]
  SUMO2 (100387251): small ubiquitin-related modifier 2 [K12160]
  100394429: small ubiquitin-related modifier 2 [K12160]
  SUMO1 (100402004): small ubiquitin-related modifier 1 [K12160]
  SUMO3 (100402322): small ubiquitin-related modifier 3 [K12160]
  100411836: LOW QUALITY PROTEIN: small ubiquitin-related modifier 3-like [K12160]
  103792955: small ubiquitin-related modifier 5 [K12160]
  118143811: LOW QUALITY PROTEIN: small ubiquitin-related modifier 2-like [K12160]
  RANBP2 (100386461): E3 SUMO-protein ligase RanBP2 isoform X6 [K12172; EC 2.3.2.-]
  DDX39B (100395064): spliceosome RNA helicase DDX39B [K12812; EC 5.6.2.7]
  ACIN1 (100395500): LOW QUALITY PROTEIN: apoptotic chromatin condensation inducer in the nucleus [K12875]
  RBM8A (100399389): RNA-binding protein 8A isoform X1 [K12876]
  MAGOHB (100397294): protein mago nashi homolog 2 isoform X1 [K12877]
  MAGOH (100414778): protein mago nashi homolog [K12877]
  THOC1 (100393939): THO complex subunit 1 isoform X2 [K12878]
  100390990: LOW QUALITY PROTEIN: THO complex subunit 2 [K12879]
  THOC2 (100399788): THO complex subunit 2 isoform X3 [K12879]
  LOC100386008 (100386008): LOW QUALITY PROTEIN: THO complex subunit 3 [K12880]
  LOC100400596 (100400596): THO complex subunit 3 [K12880]
  ALYREF (118153902): THO complex subunit 4 [K12881]
  NCBP1 (100398174): nuclear cap-binding protein subunit 1 isoform X1 [K12882]
  NCBP2 (100404338): nuclear cap-binding protein subunit 2 isoform X1 [K12883]
  NCBP2L (118150460): LOW QUALITY PROTEIN: nuclear cap-binding protein subunit 2-like [K12883]
  EIF4A3 (100414274): eukaryotic initiation factor 4A-III [K13025; EC 5.6.2.7]
  118143659: eukaryotic initiation factor 4A-III-like [K13025; EC 5.6.2.7]
  PNN (100385009): pinin [K13114]
  SNUPN (100406985): snurportin-1 [K13151]
  100385227: LOW QUALITY PROTEIN: serine/arginine repetitive matrix protein 1-like [K13171]
  SRRM1 (100389073): serine/arginine repetitive matrix protein 1 isoform X5 [K13171]
  THOC5 (100412070): THO complex subunit 5 homolog isoform X1 [K13174]
  103791587: LOW QUALITY PROTEIN: THO complex subunit 5 homolog [K13174]
  THOC6 (100414440): THO complex subunit 6 homolog isoform X2 [K13175]
  THOC7 (100413500): THO complex subunit 7 homolog isoform X1 [K13176]
  118154575: THO complex subunit 7 homolog [K13176]
  SEC13 (100410639): protein SEC13 homolog isoform X1 [K14004]
  100386998: nuclear RNA export factor 2-like [K14284]
  NXF3 (100397387): nuclear RNA export factor 3 isoform X6 [K14284]
  NXF1 (100399719): nuclear RNA export factor 1 isoform X2 [K14284]
  100414986: nuclear RNA export factor 2 isoform X1 [K14284]
  103790736: nuclear RNA export factor 2 [K14284]
  NXT1 (100405107): NTF2-related export protein 1 [K14285]
  NXT2 (100410924): NTF2-related export protein 2 isoform X1 [K14285]
  XPOT (100399334): exportin-T isoform X4 [K14288]
  XPO5 (100391426): exportin-5 [K14289]
  XPO1 (100410392): exportin-1 isoform X1 [K14290]
  PHAX (100401452): phosphorylated adapter RNA export protein [K14291]
  KPNB1 (100408890): importin subunit beta-1 [K14293]
  PYM1 (108587742): partner of Y14 and mago isoform X1 [K14294]
  NUP50 (100409558): nuclear pore complex protein Nup50 [K14295]
  100413060: LOW QUALITY PROTEIN: nuclear pore complex protein Nup50-like [K14295]
  NUP153 (100395301): nuclear pore complex protein Nup153 isoform X1 [K14296]
  100406506: nuclear pore complex protein Nup98-Nup96-like [K14297]
  NUP98 (100414799): nuclear pore complex protein Nup98-Nup96 isoform X1 [K14297]
  RAE1 (100403780): mRNA export factor RAE1 isoform X2 [K14298]
  SEH1L (100895681): nucleoporin SEH1 isoform X1 [K14299]
  NUP133 (100396989): nuclear pore complex protein Nup133 [K14300]
  NUP107 (100413940): nuclear pore complex protein Nup107 isoform X1 [K14301]
  NUP37 (100393550): nucleoporin Nup37 isoform X1 [K14302]
  NUP160 (100400079): nuclear pore complex protein Nup160 isoform X1 [K14303]
  NUP85 (100393883): nuclear pore complex protein Nup85 isoform X1 [K14304]
  NUP43 (100410679): nucleoporin Nup43 isoform X2 [K14305]
  NUP62 (100387104): nuclear pore glycoprotein p62 [K14306]
  NUP62CL (100392788): nucleoporin-62 C-terminal-like protein [K14306]
  100402818: LOW QUALITY PROTEIN: nuclear pore glycoprotein p62-like [K14306]
  NUP58 (100385581): nucleoporin p58/p45 isoform X1 [K14307]
  NUP54 (100397958): nucleoporin p54 isoform X3 [K14308]
  NUP93 (100407646): nuclear pore complex protein Nup93 isoform X1 [K14309]
  NUP205 (100413815): nuclear pore complex protein Nup205 isoform X2 [K14310]
  NUP188 (100412066): nucleoporin NUP188 [K14311]
  NUP155 (100392143): nuclear pore complex protein Nup155 isoform X1 [K14312]
  NUP35 (100412134): nucleoporin NUP35 isoform X3 [K14313]
  NUP210 (100386475): nuclear pore membrane glycoprotein 210 isoform X1 [K14314]
  NUP210L (100402434): nuclear pore membrane glycoprotein 210-like isoform X1 [K14314]
  NDC1 (100385239): nucleoporin NDC1 [K14315]
  POM121C (100402183): nuclear envelope pore membrane protein POM 121C isoform X1 [K14316]
  POM121L2 (100414248): POM121-like protein 2 [K14316]
  NUP214 (100400586): nuclear pore complex protein Nup214 isoform X2 [K14317]
  NUP88 (100398342): nuclear pore complex protein Nup88 isoform X1 [K14318]
  RANGAP1 (100395992): ran GTPase-activating protein 1 isoform X2 [K14319]
  AAAS (100405154): aladin isoform X1 [K14320]
  NUP42 (100391607): nucleoporin NUP42 isoform X1 [K14321]
  CASC3 (100409366): protein CASC3 [K14323]
  SAP18 (100390014): histone deacetylase complex subunit SAP18 [K14324]
  RNPS1 (100403592): RNA-binding protein with serine-rich domain 1 isoform X2 [K14325]
  UPF1 (100388434): regulator of nonsense transcripts 1 isoform X1 [K14326; EC 5.6.2.5, 5.6.2.3]
  UPF2 (100394499): regulator of nonsense transcripts 2 isoform X1 [K14327]
  UPF3A (100385275): regulator of nonsense transcripts 3A isoform X1 [K14328]
  UPF3B (100388330): regulator of nonsense transcripts 3B isoform X1 [K14328]
  KPNA6 (100386067): importin subunit alpha-6/7 [K15042]
  KPNA5 (100411760): importin subunit alpha-6/7 [K15042]
  KPNA2 (100896800): importin subunit alpha-1 isoform X1 [K15043]
  TNPO3 (100395851): transportin-3 [K15436]
  CSE1L (100393152): exportin-2 (importin alpha re-exporter) [K18423]
  XPO7 (100389347): exportin-7 [K18460]
  DDX19A (100414615): ATP-dependent RNA helicase DDX19A [K18655; EC 5.6.2.7]
  103789493: ATP-dependent RNA helicase DDX19B isoform X6 [K18655; EC 5.6.2.7]
  GLE1 (100407740): mRNA export factor GLE1 [K18723]
  TNPO2 (100397373): transportin-2 isoform X1 [K18727]
  TNPO1 (100413875): transportin-1 isoform X1 [K18752]
  IPO8 (100399463): importin-8 isoform X1 [K18755]
  IPO4 (100408796): importin-4 isoform X1 [K20221]
  IPO5 (100404460): importin-5 [K20222]
  IPO7 (100411453): importin-7 isoform X1 [K20223]
  IPO9 (100399531): importin-9 isoform X1 [K20224]
  TMEM33 (100407276): transmembrane protein 33 isoform X1 [K20724]
  KPNA3 (100393709): importin subunit alpha-4/3 [K23583]
  KPNA4 (100413872): importin subunit alpha-4/3 [K23583]
  KPNA1 (100414588): importin subunit alpha-5 [K23940]
  RANBP17 (100403870): ran-binding protein 17 isoform X1 [K24115]
  AHCTF1 (100391066): protein ELYS [K25129]
  IPO11 (100401948): importin-11 [K25201]
  XPO4 (100414033): exportin-4 [K25203]
  XPO6 (100412998): exportin-6 [K25204]
